Organism: Candida dubliniensis CD36. Proteins placed by automatic annotation (unreviewed entries).

Sub-pathway: (S)-dihydroorotate from bicarbonate
Step 2 of 3: aspartate carbamoyltransferase (EC 2.1.3.2); carbamoyl-phosphate synthase (glutamine-hydrolyzing) (EC 6.3.5.5); carbamoyl-phosphate synthase (ammonia) (EC 6.3.4.16); glutaminase (EC 3.5.1.2). Genes: Cd36_32590 (B9WMA6)
  carbamoyl phosphate + L-aspartate = N-carbamoyl-L-aspartate + phosphate + H(+) [RHEA:20013]
  hydrogencarbonate + L-glutamine + 2 ATP + H2O = carbamoyl phosphate + L-glutamate + 2 ADP + phosphate + 2 H(+) [RHEA:18633]
  hydrogencarbonate + NH4(+) + 2 ATP = carbamoyl phosphate + 2 ADP + phosphate + 2 H(+) [RHEA:18029]
  L-glutamine + H2O = L-glutamate + NH4(+) [RHEA:15889]

Sub-pathway: orotate from (S)-dihydroorotate (quinone route)
Step 1 of 1: dihydroorotate dehydrogenase (quinone) (EC 1.3.5.2). Genes: Cd36_09160 (B9W8Z0)
  (S)-dihydroorotate + a quinone = orotate + a quinol [RHEA:30187]

Not placed at a step:
Other members. Genes: Cd36_51380 (B9WH79), Cd36_26620 (B9WKZ2)

Pathway: UMP biosynthesis via de novo pathway (pyrimidine metabolism) in Candida dubliniensis CD36.
